Target: Rtn1
Organism: Rattus norvegicus (translated from human by orthology)
Identifier: Q64548
Protein name: Reticulon-1

Regulation collected from pathway and interaction resources:
1. Signalling regulators without a cited paper, each acts on Rtn1: Fgfr1 [PhosphoPoint]
2. Binding partners, no direction known: Bcl2l1 [HPRD, SPIKE; PMID 11126360, 16189514]; Bcl2l1 [HPRD, SPIKE; PMID 11126360, 16189514]; Fhip1b [HPRD, SPIKE; PMID 16189514, 17145710]; Plekhf2 [HPRD, SPIKE; PMID 16189514]; Ugcg [HPRD, SPIKE; PMID 12873973, 16189514]